A KEGG organism pathway
Organism: Burkholderia latens (Prokaryotes > Bacteria > Betaproteobacteria > Burkholderia)
The steps and any description are KEGG's general ones. This genome's genes are matched to them by orthology.

Reaction sequence 1:
1. Sedoheptulose 7-phosphate <=> D-glycero-beta-D-manno-Heptose 7-phosphate (R05645, EC 5.3.1.28). Catalysed by D-sedoheptulose 7-phosphate isomerase: WK25_01280, WK25_23465.
2. D-glycero-beta-D-manno-Heptose 7-phosphate => D-glycero-beta-D-manno-Heptose 1,7-bisphosphate. ATP + D-glycero-beta-D-manno-Heptose 7-phosphate <=> ADP + D-glycero-beta-D-manno-Heptose 1,7-bisphosphate (R05646, EC 2.7.1.167). Catalysed by D-glycero-beta-D-manno-heptose-7-phosphate kinase: WK25_04970.
3. D-glycero-beta-D-manno-Heptose 1,7-bisphosphate => D-glycero-beta-D-manno-Heptose 1-phosphate. D-glycero-beta-D-manno-Heptose 1,7-bisphosphate + H2O <=> D-glycero-beta-D-manno-Heptose 1-phosphate + Orthophosphate (R05647, EC 3.1.3.82). Catalysed by D-glycero-D-manno-heptose 1,7-bisphosphate phosphatase: WK25_13095, WK25_16805, WK25_23475.
4. D-glycero-beta-D-manno-Heptose 1-phosphate => ADP-D-glycero-beta-D-manno-heptose. ATP + D-glycero-beta-D-manno-Heptose 1-phosphate <=> Diphosphate + ADP-D-glycero-beta-D-manno-heptose (R05644, EC 2.7.7.70). Catalysed by D-glycero-beta-D-manno-heptose 1-phosphate adenylyltransferase: WK25_14065.
5. ADP-D-glycero-beta-D-manno-heptose <=> ADP-L-glycero-beta-D-manno-heptose (R05176, EC 5.1.3.20). Catalysed by ADP-L-glycero-D-manno-heptose 6-epimerase: WK25_04975.

Reaction sequence 2:
1. D-Ribulose 5-phosphate <=> D-Arabinose 5-phosphate. D-Arabinose 5-phosphate <=> D-Ribulose 5-phosphate (R01530, EC 5.3.1.13). Catalysed by arabinose-5-phosphate isomerase: WK25_13430, WK25_18685.
2. D-Arabinose 5-phosphate => 3-Deoxy-D-manno-octulosonate 8-phosphate. 3-Deoxy-D-manno-octulosonate 8-phosphate + Orthophosphate <=> Phosphoenolpyruvate + D-Arabinose 5-phosphate + H2O (R03254, EC 2.5.1.55). Catalysed by 2-dehydro-3-deoxyphosphooctonate aldolase (KDO 8-P synthase): WK25_10205, WK25_18670.
3. 3-Deoxy-D-manno-octulosonate 8-phosphate => 3-Deoxy-D-manno-octulosonate. 3-Deoxy-D-manno-octulosonate 8-phosphate + H2O <=> 3-Deoxy-D-manno-octulosonate + Orthophosphate (R03350, EC 3.1.3.45). Catalysed by 3-deoxy-D-manno-octulosonate 8-phosphate phosphatase (KDO 8-P phosphatase): WK25_13435, WK25_18675.
4. 3-Deoxy-D-manno-octulosonate => CMP-3-deoxy-D-manno-octulosonate. CTP + 3-Deoxy-D-manno-octulosonate <=> Diphosphate + CMP-3-deoxy-D-manno-octulosonate (R03351, EC 2.7.7.38). Catalysed by 3-deoxy-manno-octulosonate cytidylyltransferase (CMP-KDO synthetase): WK25_12355, WK25_18680.

Reaction sequence 3:
1. D-Glucose 1-phosphate => dTDP-glucose. dTTP + D-Glucose 1-phosphate <=> Diphosphate + dTDP-glucose (R02328, EC 2.7.7.24). Catalysed by glucose-1-phosphate thymidylyltransferase: WK25_04080.
2. dTDP-glucose => dTDP-4-oxo-6-deoxy-D-glucose. dTDP-glucose <=> dTDP-4-oxo-6-deoxy-D-glucose + H2O (R06513, EC 4.2.1.46). Catalysed by dTDP-glucose 4,6-dehydratase: WK25_04075.
3. dTDP-4-oxo-6-deoxy-D-glucose <=> dTDP-4-dehydro-beta-L-rhamnose (R06514, EC 5.1.3.13). Catalysed by dTDP-4-dehydrorhamnose 3,5-epimerase: WK25_04085.
4. dTDP-4-dehydro-beta-L-rhamnose => dTDP-L-rhamnose. dTDP-L-rhamnose + NADP+ <=> dTDP-4-dehydro-beta-L-rhamnose + NADPH + H+ (R02777, EC 1.1.1.133). Catalysed by dTDP-4-dehydrorhamnose reductase: WK25_04090, WK25_18440.

Reaction sequence 4:
1. Sedoheptulose 7-phosphate <=> D-glycero-alpha-D-manno-Heptose 7-phosphate (R09769, EC 5.3.1.28). Catalysed by D-sedoheptulose 7-phosphate isomerase: WK25_01280, WK25_23465.
2. D-glycero-alpha-D-manno-Heptose 7-phosphate => D-glycero-alpha-D-manno-Heptose 1,7-bisphosphate. D-glycero-alpha-D-manno-Heptose 7-phosphate + ATP <=> D-glycero-alpha-D-manno-Heptose 1,7-bisphosphate + ADP (R09770, EC 2.7.1.168). Catalysed by D-glycero-alpha-D-manno-heptose-7-phosphate kinase: WK25_23460.
3. D-glycero-alpha-D-manno-Heptose 1,7-bisphosphate => D-glycero-alpha-D-manno-Heptose 1-phosphate. D-glycero-alpha-D-manno-Heptose 1,7-bisphosphate + H2O <=> D-glycero-alpha-D-manno-Heptose 1-phosphate + Orthophosphate (R09771, EC 3.1.3.83). Catalysed by D-glycero-D-manno-heptose 1,7-bisphosphate phosphatase: WK25_13095, WK25_16805, WK25_23475.
4. D-glycero-alpha-D-manno-Heptose 1-phosphate => GDP-D-glycero-alpha-D-manno-heptose. D-glycero-alpha-D-manno-Heptose 1-phosphate + GTP <=> GDP-D-glycero-alpha-D-manno-heptose + Diphosphate (R09772, EC 2.7.7.71). Catalysed by D-glycero-alpha-D-manno-heptose 1-phosphate guanylyltransferase: WK25_23470.

Reaction sequence 5:
1. GDP-mannose => GDP-4-dehydro-6-deoxy-D-mannose. GDP-mannose <=> GDP-4-dehydro-6-deoxy-D-mannose + H2O (R00888, EC 4.2.1.47). Catalysed by GDPmannose 4,6-dehydratase: WK25_04130, WK25_22420.
2. GDP-4-dehydro-6-deoxy-D-mannose => GDP-6-deoxy-D-talose. GDP-6-deoxy-D-talose + NAD+ <=> GDP-4-dehydro-6-deoxy-D-mannose + NADH + H+ (R03396, EC 1.1.1.135). Catalysed by GDP-6-deoxy-D-talose 4-dehydrogenase: WK25_04125, WK25_22415. Alternatively: GDP-6-deoxy-D-talose + NADP+ <=> GDP-4-dehydro-6-deoxy-D-mannose + NADPH + H+ (R03398, EC 1.1.1.135). Catalysed by GDP-6-deoxy-D-talose 4-dehydrogenase: WK25_04125, WK25_22415.

Reaction sequence 6:
1. UDP-N-acetyl-alpha-D-glucosamine <=> UDP-N-acetyl-D-mannosamine (R00420, EC 5.1.3.14). Catalysed by UDP-N-acetylglucosamine 2-epimerase (non-hydrolysing): WK25_21345, WK25_21630.
2. UDP-N-acetyl-D-mannosamine => UDP-N-acetyl-D-mannosaminouronate. UDP-N-acetyl-D-mannosamine + 2 NAD+ + H2O <=> UDP-N-acetyl-D-mannosaminouronate + 2 NADH + 2 H+ (R03317, EC 1.1.1.336). Catalysed by UDP-N-acetyl-D-mannosaminuronic acid dehydrogenase: WK25_21635.

Reaction sequence 7 (genes listed for only part of it):
1. UDP-glucose => UDP-glucuronate. UDP-glucose + H2O + 2 NAD+ <=> UDP-glucuronate + 2 NADH + 2 H+ (R00286, EC 1.1.1.22). Catalysed by UDPglucose 6-dehydrogenase: WK25_04965, WK25_21770.
2. UDP-glucuronate => UDP-L-Ara4O. Reaction R07658. No gene is listed for this step.
3. UDP-L-Ara4O => UDP-L-Ara4N. Reaction R07659. No gene is listed for this step.
4. UDP-L-Ara4N => UDP-L-Ara4FN. Reaction R07660. No gene is listed for this step.
5. UDP-L-Ara4FN => Undecaprenyl phosphate alpha-L-Ara4FN. UDP-L-Ara4FN + di-trans,poly-cis-Undecaprenyl phosphate <=> Undecaprenyl phosphate alpha-L-Ara4FN + UDP (R07661, EC 2.4.2.53). Catalysed by undecaprenyl-phosphate 4-deoxy-4-formamido-L-arabinose transferase: WK25_09005.
6. Undecaprenyl phosphate alpha-L-Ara4FN => Undecaprenyl phosphate alpha-L-Ara4N. Undecaprenyl phosphate alpha-L-Ara4FN + H2O <=> Undecaprenyl phosphate alpha-L-Ara4N + Formate (R07662, EC 3.5.1.-). Catalysed by undecaprenyl phosphate-alpha-L-ara4FN deformylase: WK25_09020.

Further reactions:
  CDP-4-dehydro-6-deoxy-D-glucose => CDP-4-dehydro-3,6-dideoxy-D-glucose. CDP-4-dehydro-3,6-dideoxy-D-glucose + NAD+ + H2O <=> CDP-4-dehydro-6-deoxy-D-glucose + NADH + H+ (R03391, EC 1.17.1.1). Catalysed by CDP-4-dehydro-6-deoxyglucose reductase, E3: WK25_12075.
  CDP-4-dehydro-6-deoxy-D-glucose => CDP-4-dehydro-3,6-dideoxy-D-glucose. CDP-4-dehydro-3,6-dideoxy-D-glucose + NADP+ + H2O <=> CDP-4-dehydro-6-deoxy-D-glucose + NADPH + H+ (R03392, EC 1.17.1.1). Catalysed by CDP-4-dehydro-6-deoxyglucose reductase, E3: WK25_12075.
  dTDP-4-oxo-6-deoxy-D-glucose => dTDP-4-amino-4,6-dideoxy-D-galactose. dTDP-4-amino-4,6-dideoxy-D-galactose + 2-Oxoglutarate <=> dTDP-4-oxo-6-deoxy-D-glucose + L-Glutamate (R04438, EC 2.6.1.59). Catalysed by dTDP-4-amino-4,6-dideoxygalactose transaminase: WK25_01590.
  D-Mannose 1-phosphate <=> GDP-mannose. GTP + D-Mannose 1-phosphate <=> Diphosphate + GDP-mannose (R00885, EC 2.7.7.13). Catalysed by mannose-1-phosphate guanylyltransferase / mannose-6-phosphate isomerase: cpsB (WK25_04100), cpsB (WK25_21760), WK25_23520.
  D-Glucose 1-phosphate <=> UDP-glucose. UTP + D-Glucose 1-phosphate <=> Diphosphate + UDP-glucose (R00289, EC 2.7.7.9). Catalysed by UTP--glucose-1-phosphate uridylyltransferase: WK25_07025, WK25_18705, WK25_22450.
  N-Acetyl-alpha-D-glucosamine 1-phosphate => UDP-N-acetyl-alpha-D-glucosamine. UTP + N-Acetyl-alpha-D-glucosamine 1-phosphate <=> Diphosphate + UDP-N-acetyl-alpha-D-glucosamine (R00416, EC 2.7.7.23). Catalysed by bifunctional UDP-N-acetylglucosamine pyrophosphorylase / glucosamine-1-phosphate N-acetyltransferase: glmU (WK25_14435).

Compounds on the reference map, across all species:
UDP-glucose; UDP-N-acetyl-alpha-D-glucosamine; UDP-alpha-D-galactose; D-Fructose 6-phosphate; GDP-mannose; D-Glucose 1-phosphate; CMP-N-acetylneuraminate; UDP-glucuronate; UDP-N-acetyl-D-galactosamine; N-Acetylneuraminate; D-Mannose 6-phosphate; GDP-L-fucose; CDP-glucose; UDP-D-galacturonate; D-Mannose 1-phosphate; N-Acetyl-D-mannosamine; dTDP-4-dehydro-beta-L-rhamnose; dTDP-glucose; UDP-N-acetyl-D-mannosamine; CDP-4-dehydro-6-deoxy-D-glucose; GDP-4-dehydro-6-deoxy-D-mannose; CDP-abequose; UDP-L-iduronate; GDP-6-deoxy-D-talose; GDP-6-deoxy-D-mannose; dTDP-6-deoxy-beta-L-talose; dTDP-L-rhamnose; CDP-3,6-dideoxy-D-glucose; CDP-3,6-dideoxy-D-mannose; UDP-alpha-D-galactofuranose; dTDP-4-amino-4,6-dideoxy-D-glucose; CDP-4-dehydro-3,6-dideoxy-D-glucose; dTDP-4-amino-4,6-dideoxy-D-galactose; N-Acetyl-alpha-D-glucosamine 1-phosphate; UDP-N-acetyl-2-amino-2-deoxy-D-glucuronate; UDP-2-acetamido-4-dehydro-2,6-dideoxyglucose; UDP-2-acetamido-4-amino-2,4,6-trideoxy-alpha-D-glucose; dTDP-4-acetamido-4,6-dideoxy-D-glucose; UDP-N-acetyl-D-mannosaminouronate; dTDP-D-fucose; dTDP-4-oxo-6-deoxy-D-glucose; dTDP-3-oxo-6-deoxy-D-glucose; dTDP-3-amino-3,6-dideoxy-D-glucose; UDP-N-acetyl-D-galactosaminuronic acid; CDP-4-dehydro-3,6-dideoxy-D-glucose epimer; CDP-ascarylose; UDP-2,3-diacetamido-2,3-dideoxy-alpha-D-glucuronate; UDP-2,3-diacetamido-2,3-dideoxy-alpha-D-mannuronate; UDP-2-acetamido-2,6-dideoxy-beta-L-arabino-hexos-4-ulose; dTDP-3-amino-3,6-dideoxy-alpha-D-galactopyranose; dTDP-3-dehydro-6-deoxy-alpha-D-galactopyranose; UDP-4-amino-4,6-dideoxy-N-acetyl-beta-L-altrosamine; UDP-2,4-bis(acetamido)-2,4,6-trideoxy-beta-L-altropyranose; 2,4-Bis(acetamido)-2,4,6-trideoxy-beta-L-altropyranose; Pseudaminic acid; CMP-pseudaminic acid; dTDP-3-acetamido-3,6-dideoxy-alpha-D-galactopyranose; UDP-2-acetamido-3-amino-2,3-dideoxy-alpha-D-glucuronate; UDP-2-acetamido-2-deoxy-alpha-D-ribo-hex-3-uluronate; dTDP-4-acetamido-4,6-dideoxy-alpha-D-galactose; GDP-4-dehydro-3,6-dideoxy-alpha-D-mannose; GDP-beta-L-colitose; GDP-4-amino-4,6-dideoxy-alpha-D-mannose; GDP-4-acetamido-4,6-dideoxy-alpha-D-mannose; dTDP-alpha-D-fucofuranose; UDP-2-acetamido-2,6-dideoxy-beta-L-talose; UDP-2-acetamido-2,6-dideoxy-beta-L-lyxo-4-hexulose; UDP-N-acetyl-beta-L-fucosamine; UDP-2-acetamido-2-deoxy-alpha-D-galacturonamide; UDP-2,3-dideoxy-2-acetamido-3-acetamidino-alpha-D-mannuronic acid; UDP-2-acetamido-4-(D-alanylamino)-2,4,6-trideoxy-alpha-D-glucopyranose; UDP-2-acetamido-4-(D-alanylamino)-2,4,6-trideoxy-alpha-D-mannopyranose; 2-Acetamido-4-(D-alanylamino)-2,4,6-trideoxy-D-mannopyranose; 5-N-Acetyl-7-N-(D-alanyl)-legionaminic acid; CMP-5-N-acetyl-7-N-(D-alanyl)-legionaminic acid; UDP-2,4-diacetamido-2,4,6-trideoxy-beta-L-idose; UDP-2,4-diacetamido-2,4,6-trideoxy-beta-L-gulose; 2,4-Diacetamido-2,4,6-trideoxy-beta-L-gulose; 5,7-Diacetamido-3,5,7,9-tetradeoxy-L-glycero-D-galacto-non-2-ulosonic acid; CMP-5,7-diacetamido-3,5,7,9-tetradeoxy-L-glycero-D-galacto-non-2-ulosonic acid; dTDP-3-acetamido-3,6-dideoxy-alpha-D-glucose; UDP-2-acetamido-2,6-dideoxy-beta-L-mannose; UDP-2-acetamido-2,6-dideoxy-beta-L-glucose; UDP-2-acetamido-2,6-dideoxy-alpha-D-galactose; UDP-2-acetamido-2,6-dideoxy-alpha-D-glucose; UDP-2,6-dideoxy-2-acetamidino-beta-L-galactose; UDP-4-amino-4,6-dideoxy-N-acetyl-beta-L-idosamine; GDP-N-formyl-alpha-D-perosamine; UDP-2-acetamido-4-amino-2,4,6-trideoxy-D-galactose; UDP-2-acetamido-2-deoxy-L-altruronic acid

Name of this pathway: O-Antigen nucleotide sugar biosynthesis - Burkholderia latens
KEGG pathway blat00541
Class: Metabolism > Glycan biosynthesis and metabolism

The O-antigen is a repetitive glycan polymer with a repeat unit of two to six sugar residues, and comprises the outermost and immunogenic domain of the lipopolysaccharide (map00540). Most of the sugar residues are derived from nucleotide sugars and the genes for their biosynthesis seem to be well conserved among Gram-negative bacterial species. They include UDP-sugars synthesized from Glc-1P via UDP-Glc or from GlcNAc-1P via UDP-GlcNAc, GDP-sugars synthesized from Fru-6P via GDP-Man, and dTDP-sugars and CDP-sugars synthesized from Glc-1P via dTDP-Glc and CDP-Glc, respectively. CMP-sugars are also synthesized from UDP-GlcNAc. The O-antigen nucleotide sugar biosynthesis genes often form gene clusters with glycosyltransferase genes and other processing genes such as for translocation and polymerization.

Modules complete in this genome:
  CMP-KDO biosynthesis, ribulose-5P => CMP-KDO (M00063)
  ADP-LDmanHep biosynthesis, sedoheptulose-7P => ADP-LDmanHep (M00064)
  dTDP-L-Rha biosynthesis, Glc-1P => dTDP-L-Rha (M00793)
  GDP-DDmanHep biosynthesis, sedoheptulose-7P => GDP-DDmanHep (M01028)
  UDP-ManNAcA biosynthesis, UDP-GlcNAc => UDP-ManNAcA (M01014)
  GDP-6-deoxy-Tal biosynthesis, GDP-Man => GDP-6-deoxy-Tal (M01019)

Related pathways:
  Amino sugar and nucleotide sugar metabolism
